# Biosynthesis of various other secondary metabolites - Burkholderia mallei NCTC 10247
KEGG pathway bmaz00997
Organism: Burkholderia mallei NCTC 10247 (Prokaryotes > Bacteria > Betaproteobacteria > Burkholderia)
Genes are placed on KEGG's reference pathway by orthology. The organism may not use every step.
Class: Metabolism > Biosynthesis of other secondary metabolites

Paerucumarin biosynthesis, tyrosine => paerucumarin (module M01068, partly present)
1. L-Tyrosine => (2S)-3-(4-Hydroxyphenyl)-2-isocyanopropanoate. L-Tyrosine + D-Ribulose 5-phosphate <=> (2S)-3-(4-Hydroxyphenyl)-2-isocyanopropanoate + Hydroxyacetone + Formaldehyde + Orthophosphate + H2O (R12150, EC 4.1.99.24). Catalysed by L-tyrosine isonitrile synthase: BM44_3822.
2. (2S)-3-(4-Hydroxyphenyl)-2-isocyanopropanoate => (2E)-3-(4-Hydroxyphenyl)-2-isocyanoprop-2-enoate. (2S)-3-(4-Hydroxyphenyl)-2-isocyanopropanoate + 2-Oxoglutarate + Oxygen <=> (2E)-3-(4-Hydroxyphenyl)-2-isocyanoprop-2-enoate + Succinate + CO2 + H2O (R12081, EC 1.14.20.9). Catalysed by L-tyrosine isonitrile desaturase/decarboxylase: pvcB (BM44_3823).
3. (2E)-3-(4-Hydroxyphenyl)-2-isocyanoprop-2-enoate <=> Paerucumarin (R12884). Catalysed by paerucumarin biosynthesis protein PvcC: BM44_3824.
